Cell cycle organisation > DNA replication > elongation > DNA polymerase delta complex > component POLD2
Brassica napus, MapMan bin assignment (PLAZA 5.0)

Identifier: 13.2.3.2.2
Parent bin: Cell cycle organisation > DNA replication > elongation > DNA polymerase delta complex

Genes assigned to this bin (4):
A02p27200, A09p46770, A04p32010, C04p69510
